Benzoate degradation - Microbacterium arborescens
KEGG pathway mark00362
Organism: Microbacterium arborescens (Prokaryotes > Bacteria > Actinomycetota > Microbacterium)
Projected from a reference pathway through KEGG orthologs, so not all of it need apply to this organism.
Class: Metabolism > Xenobiotics biodegradation and metabolism

[Reactions]
2-Hydroxycyclohexane-1-carbonyl-CoA => 2-Oxocyclohexane-1-carbonyl-CoA. 2-Hydroxycyclohexane-1-carbonyl-CoA + NAD+ <=> 2-Oxocyclohexane-1-carbonyl-CoA + NADH + H+ (R05582, EC 1.1.1.-). Catalysed by 2-hydroxycyclohexanecarboxyl-CoA dehydrogenase: QUC20_00940.
Catechol => 2-Hydroxymuconate semialdehyde. Catechol + Oxygen <=> 2-Hydroxymuconate semialdehyde (R00816, EC 1.13.11.2). Catalysed by catechol 2,3-dioxygenase: QUC20_00800.
3-Oxoadipyl-CoA => Succinyl-CoA + Acetyl-CoA. Succinyl-CoA + Acetyl-CoA <=> CoA + 3-Oxoadipyl-CoA (R00829, EC 2.3.1.16). Catalysed by acetyl-CoA acyltransferase: QUC20_06595.
3-Oxopimeloyl-CoA => Glutaryl-CoA. 3-Oxopimeloyl-CoA + CoA <=> Glutaryl-CoA + Acetyl-CoA (R05586, EC 2.3.1.16). Catalysed by acetyl-CoA acyltransferase: QUC20_06595.
Glutaryl-CoA => Crotonoyl-CoA. Glutaryl-CoA + Electron-transferring flavoprotein <=> Crotonoyl-CoA + Reduced electron-transferring flavoprotein + CO2 (R02488, EC 1.3.8.6). Catalysed by glutaryl-CoA dehydrogenase: QUC20_12780.
Crotonoyl-CoA => (S)-3-Hydroxybutanoyl-CoA. (S)-3-Hydroxybutanoyl-CoA <=> Crotonoyl-CoA + H2O (R03026, EC 4.2.1.17). Catalysed by enoyl-CoA hydratase: QUC20_02135.
(S)-3-Hydroxybutanoyl-CoA => Acetoacetyl-CoA. (S)-3-Hydroxybutanoyl-CoA + NADP+ <=> Acetoacetyl-CoA + NADPH + H+ (R01976, EC 1.1.1.157). Catalysed by 3-hydroxybutyryl-CoA dehydrogenase: QUC20_00945.
Acetoacetyl-CoA => Acetyl-CoA. 2 Acetyl-CoA <=> CoA + Acetoacetyl-CoA (R00238, EC 2.3.1.16, 2.3.1.9). Catalysed by acetyl-CoA C-acetyltransferase: QUC20_07150; acetyl-CoA acyltransferase: QUC20_06595.
(1E)-4-Oxobut-1-ene-1,2,4-tricarboxylate <=> (1E,3E)-4-Hydroxybuta-1,3-diene-1,2,4-tricarboxylate (R07839, EC 5.3.2.8). Catalysed by 4-oxalomesaconate tautomerase: QUC20_09875.
3-Sulfocatechol => 2-Hydroxymuconate. 3-Sulfocatechol + Oxygen + H2O <=> 2-Hydroxymuconate + Sulfite (R07795, EC 1.13.11.2). Catalysed by catechol 2,3-dioxygenase: QUC20_00800.
